Organism: Granulicella pectinivorans. Proteins placed by automatic annotation (unreviewed entries).

Sub-pathway: FAD from FMN
Step 1 of 1: FAD synthase (EC 2.7.7.2); riboflavin kinase (EC 2.7.1.26). Genes: SAMN05421771_1575 (A0A1I6LZV7)
  FMN + ATP + H(+) = FAD + diphosphate [RHEA:17237]
  riboflavin + ATP = FMN + ADP + H(+) [RHEA:14357]

Pathway: FAD biosynthesis (cofactor biosynthesis) in Granulicella pectinivorans.
